A KEGG organism pathway
Organism: Paenibacillus sabinae (Prokaryotes > Bacteria > Bacilli > Paenibacillus)
Derived from the reference map by orthology, which does not show that the pathway is active here.

Interactions and regulation (reference wiring, genes placed by orthology):
* Sulfate/Thiosulfate is linked to the complex of PSAB_06245 [cysA] + PSAB_01710 [cysW]/PSAB_06240 [cysW] + PSAB_01705 [cysU]/PSAB_06235 [cysU] (relation type not given).
* Orthophosphate is linked to the complex of PSAB_12105 [pstB]/PSAB_08685 [pstB] + PSAB_12100 [pstA]/PSAB_18600 [pstA] + PSAB_12095 [pstC]/PSAB_18605 [pstC] + phosphate-binding protein pstS PBP/PSAB_18610 [pstS] (relation type not given).
* L-Glutamine is linked to the complex of PSAB_01425 [glnQ] + PSAB_01420 [glnP] + PSAB_01415 [glnH] (relation type not given).
* Orthophosphoric monoester is linked to PSAB_13885 [phnC] (relation type not given).
* Lipopolysaccharide is linked to the complex of PSAB_21935 [wzt] + PSAB_21940 [wzm] (relation type not given).
* Alkanesulfonate is linked to the complex of PSAB_21035 [ssuB] + PSAB_21025 [ssuC]/PSAB_21030 [ssuC] + PSAB_21010 [ssuA] (relation type not given).
* 4-Amino-5-hydroxymethyl-2-methylpyrimidine/N-Formyl-4-amino-5-aminomethyl-2-methylpyrimidine is linked to the complex of PSAB_11435 [thiZ] + PSAB_11430 [thiX] + PSAB_11425 [thiY] (relation type not given).
* L-Aspartate/L-Glutamate/L-Glutamine is linked to the complex of PSAB_03245 [peb1A] + PSAB_03250 [peb1B]/PSAB_03255 [peb1B] + PSAB_03240 [peb1C] (relation type not given).
* Spermidine/Putrescine is linked to the complex of PSAB_20210 [potA] + PSAB_20205 [potB] + PSAB_20200 [potC] + PSAB_20215 [potD] (relation type not given).
* Fe3+ is linked to the complex of PSAB_03850 [afuC] group (PSAB_03850 [afuC], PSAB_00635 [afuC], PSAB_23565 [afuC], PSAB_20055 [afuC], PSAB_10370 [afuC]) + PSAB_03855 [afuB] group (PSAB_03855 [afuB], PSAB_00640 [afuB], PSAB_23560 [afuB], PSAB_20050 [afuB], PSAB_10375 [afuB]) + PSAB_03860 [afuA] group (PSAB_03860 [afuA], PSAB_00630 [afuA], PSAB_23570 [afuA], PSAB_20045 [afuA], PSAB_10365 [afuA]) (relation type not given).
* Molybdate is linked to the complex of PSAB_04870 [modB] + PSAB_04865 [modA]/PSAB_07060 [modA] (relation type not given).
* L-Cystine is linked to the complex of PSAB_02635 [tcyC] + PSAB_02630 [tcyB] + PSAB_02625 [tcyA] (relation type not given).
* L-Arginine/L-Lysine/L-Histidine is linked to PSAB_13830 [artR] (relation type not given).
* Ciprofloxacin/Norfloxacin/Moxifloxacin is linked to the complex of PSAB_21245 [fluoroquinolone transport system ATP-binding protein] + PSAB_21240 [fluoroquinolone transport system permease protein] + PSAB_21235 [fluoroquinolone transport system permease protein] (relation type not given).
* Maltose/Maltodextrin is linked to PSAB_00590 [msmX]/PSAB_07680 [msmX] (relation type not given).
* Betaine/Choline/L-Proline is linked to the complex of PSAB_20005 [proV] + PSAB_20000 [proW] + PSAB_19995 [proX] (relation type not given).
* Betaine/Choline/L-Proline is linked to the complex of PSAB_07175 [opuA] + PSAB_07165 [opuBD]/PSAB_07180 [opuBD] + PSAB_07170 [opuC] (relation type not given).
* Galactose oligosaccharide/Cyclomaltodextrin/Maltodextrin is linked to the complex of PSAB_00590 [msmX]/PSAB_07680 [msmX] + PSAB_06965 [ganQ] group (PSAB_06965 [ganQ], PSAB_11550 [ganQ], PSAB_16540 [ganQ], PSAB_08320 [ganQ]) + PSAB_06960 [ganP] group (PSAB_06960 [ganP], PSAB_11545 [ganP], PSAB_16545 [ganP], PSAB_08315 [ganP]) + PSAB_06955 [cycB] group (PSAB_06955 [cycB], PSAB_11540 [cycB], PSAB_16550 [cycB], PSAB_08310 [cycB]) (relation type not given).
* L-Valine/L-Leucine/L-Isoleucine is linked to the complex of PSAB_05735 [livF] + PSAB_05730 [livG] + PSAB_05725 [livM] + PSAB_05720 [livH] + PSAB_05740 [livK] (relation type not given).
* Melibiose/Raffinose/Isomaltotriose is linked to the complex of PSAB_00590 [msmX]/PSAB_07680 [msmX] + PSAB_02265 [msmG] group (PSAB_02265 [msmG], PSAB_00935 [msmG], PSAB_20125 [msmG], PSAB_10600 [msmG], PSAB_06275 [msmG], PSAB_20075 [msmG]) + PSAB_02260 [msmF] group (PSAB_02260 [msmF], PSAB_00930 [msmF], PSAB_20080 [msmF], PSAB_20130 [msmF], PSAB_10595 [msmF]) + PSAB_02255 [msmE] group (PSAB_02255 [msmE], PSAB_00925 [msmE], PSAB_19405 [msmE], PSAB_20085 [msmE], PSAB_20135 [msmE], PSAB_10590 [msmE], PSAB_06260 [msmE]) (relation type not given).
* Mannitol/D-Sorbitol is linked to PSAB_00590 [msmX]/PSAB_07680 [msmX] (relation type not given).
* D-Methionine is linked to the complex of PSAB_09485 [metN] group (PSAB_09485 [metN], PSAB_19735 [metN], PSAB_05085 [metN], PSAB_06305 [metN], PSAB_23020 [metN]) + PSAB_09490 [metI] group (PSAB_09490 [metI], PSAB_19730 [metI], PSAB_05090 [metI], PSAB_06310 [metI], PSAB_23015 [metI]) + PSAB_09480 [metQ] group (PSAB_09480 [metQ], PSAB_19725 [metQ], PSAB_05295 [metQ], PSAB_05100 [metQ], PSAB_06295 [metQ], PSAB_23010 [metQ]) (relation type not given).
* Sucrose/Maltose/alpha,alpha-Trehalose is linked to the complex of PSAB_02560 [aglE] + PSAB_00590 [msmX]/PSAB_07680 [msmX] + PSAB_02570 [aglG] + PSAB_02565 [aglF] (relation type not given).
* Aldotetraouronic acid is linked to the complex of PSAB_03770 [lplC] group (PSAB_03770 [lplC], PSAB_03965 [lplC], PSAB_17970 [lplC], PSAB_17155 [lplC], PSAB_17115 [lplC], PSAB_05335 [lplC], PSAB_11525 [lplC]) + PSAB_03765 [lplB] group (PSAB_03765 [lplB], PSAB_03960 [lplB], PSAB_11520 [lplB], PSAB_05330 [lplB], PSAB_17975 [lplB], PSAB_17160 [lplB], PSAB_17120 [lplB]) + PSAB_03775 [lplA] group (PSAB_03775 [lplA], PSAB_17940 [lplA], PSAB_17990 [lplA], PSAB_17150 [lplA], PSAB_17125 [lplA], PSAB_17130 [lplA], PSAB_05340 [lplA], PSAB_11530 [lplA]) (relation type not given).
* Oligopeptide is linked to the complex of PSAB_17455 [oppF] + PSAB_17460 [oppD] + PSAB_17465 [oppC] + PSAB_17470 [oppB] + PSAB_17475 [oppA] (relation type not given).
* alpha,alpha-Trehalose/Maltose is linked to the complex of PSAB_07110 [thuG] + PSAB_07105 [thuF] + PSAB_07100 [thuE] (relation type not given).
* Cellobiose is linked to PSAB_00590 [msmX]/PSAB_07680 [msmX] (relation type not given).
* alpha-1,5-L-Arabinobiose/alpha-1,5-L-Arabinotriose/alpha-1,5-L-Arabinotetraose is linked to PSAB_00590 [msmX]/PSAB_07680 [msmX] (relation type not given).
* Chitobiose is linked to PSAB_00590 [msmX]/PSAB_07680 [msmX] (relation type not given).
* D-Glucose/D-Mannose is linked to PSAB_00590 [msmX]/PSAB_07680 [msmX] (relation type not given).
* Adenosine/Inosine/Uridine is linked to the complex of PSAB_06765 [bmpA]/PSAB_06585 [bmpA] + PSAB_06600 [nupC]/PSAB_06780 [nupC] + PSAB_06770 [nupA]/PSAB_06590 [nupA] + PSAB_06595 [nupB]/PSAB_06775 [nupB] (relation type not given).
* Zinc cation is linked to the complex of PSAB_16780 [znuC] + PSAB_16775 [znuB] + PSAB_16785 [znuA] (relation type not given).
* Methyl beta-D-galactoside is linked to the complex of PSAB_15500 [mglA] + PSAB_15495 [mglC] + PSAB_15505 [mglB] (relation type not given).
* AI-2/D-Ribose/D-Xylose is linked to the complex of PSAB_13660 [rbsA] + PSAB_13655 [rbsC] + PSAB_15525 [rbsB]/PSAB_13665 [rbsB] (relation type not given).
* Biotin is linked to PSAB_23095 [bioY] (relation type not given).
* Biotin is linked to the complex of PSAB_01935 [ecfT]/PSAB_04555 [ecfT]/PSAB_13310 [ecfT] + PSAB_01925 [ecfA1]/PSAB_13300 [ecfA1]/PSAB_23100 [ecfA1] + PSAB_23095 [bioY] + cbiO/PSAB_13305 [ecfA2] (relation type not given).
* sn-Glycerol 3-phosphate is linked to the complex of PSAB_09290 [ugpE] + PSAB_09285 [ugpA] + PSAB_09295 [ugpB] (relation type not given).
* myo-Inositol is linked to PSAB_09185 [inositol transport system substrate-binding protein] (relation type not given).

Genes:
* PSAB_01700: sulfate ABC transporter periplasmic sulfate-binding protein [K23163]
* PSAB_06250: sulfate ABC transporter periplasmic sulfate-binding protein [K23163]
* PSAB_01705: sulfate ABC transporter inner membrane subunit CysT [K02046]
* PSAB_06235: sulfate ABC transporter permease [K02046]
* PSAB_01710: sulfate ABC transporter inner membrane subunit CysW [K02047]
* PSAB_06240: sulfate ABC transporter inner membrane subunit [K02047]
* PSAB_06245: sulfate ABC transporter ATPase subunit [K02045; EC 7.3.2.3]
* PSAB_21010: nitrate/sulfonate/bicarbonate ABC transporter periplasmic protein [K15553]
* PSAB_21025: binding-protein-dependent transport system inner membrane protein [K15554]
* PSAB_21030: binding-protein-dependent transport system inner membrane protein [K15554]
* PSAB_21035: nitrate/sulfonate/bicarbonate ABC transporter ATPase [K15555; EC 7.6.2.14]
* PSAB_11425: NMT1/THI5 like domain-containing protein [K15598]
* PSAB_11430: ABC transporter integral membrane protein [K15599]
* PSAB_11435: ABC transporter ATP-binding protein [K15600]
* PSAB_04865: molybdate-binding periplasmic protein [K02020]
* PSAB_07060: molybdenum ABC transporter substrate-binding protein [K02020]
* PSAB_04870: molybdate ABC transporter inner membrane subunit [K02018]
* PSAB_03860: iron ABC transporter substrate-binding protein [K02012]
* PSAB_00630: family 1 extracellular solute-binding protein [K02012]
* PSAB_23570: family 1 extracellular solute-binding protein [K02012]
* PSAB_20045: iron ABC transporter substrate-binding protein [K02012]
* PSAB_10365: Fe3+ ABC transporter periplasmic protein [K02012]
* PSAB_03855: ABC transport system permease [K02011]
* PSAB_00640: binding-protein-dependent transport systems inner membrane component [K02011]
* PSAB_23560: binding-protein-dependent transport systems inner membrane component [K02011]
* PSAB_20050: ABC transporter permease [K02011]
* PSAB_10375: Fe3+ ABC transporter permease [K02011]
* PSAB_03850: hypothetical protein [K02010; EC 7.2.2.7]
* PSAB_00635: spermidine/putrescine ABC transporter ATPase [K02010; EC 7.2.2.7]
* PSAB_23565: ABC transporter-like protein [K02010; EC 7.2.2.7]
* PSAB_20055: ABC transporter-like protein [K02010; EC 7.2.2.7]
* PSAB_10370: ABC transporter ATP-binding protein [K02010; EC 7.2.2.7]
* PSAB_20215: ABC transporter periplasmic protein [K11069]
* PSAB_20200: binding-protein-dependent transport system inner membrane protein [K11070]
* PSAB_20205: binding-protein-dependent transport system inner membrane protein [K11071]
* PSAB_20210: spermidine/putrescine ABC transporter ATPase [K11072; EC 7.6.2.11]
* PSAB_19995: substrate-binding region of ABC-type glycine betaine transporter [K02002]
* PSAB_20000: binding-protein-dependent transport system inner membrane protein [K02001]
* PSAB_20005: glycine betaine/L-proline ABC transporter ATPase [K02000; EC 7.6.2.9]
* PSAB_07170: glycine/betaine ABC transporter substrate-binding protein [K05845]
* PSAB_07165: Proline/glycine betaine ABC-type transport system, permease component [K05846]
* PSAB_07180: Proline/glycine betaine ABC-type transport system, permease component [K05846]
* PSAB_07175: glycine/betaine ABC transporter ATPase [K05847; EC 7.6.2.9]
* PSAB_00590: ABC transporter-like protein [K10112; EC 7.5.2.-]
* PSAB_07680: ABC transporter-like protein [K10112; EC 7.5.2.-]
* PSAB_06955: ABC transporter substrate-binding protein [K15770]
* PSAB_11540: family 1 extracellular solute-binding protein [K15770]
* PSAB_16550: family 1 extracellular solute-binding protein [K15770]
* PSAB_08310: family 1 extracellular solute-binding protein [K15770]
* PSAB_06960: binding-protein-dependent transport systems inner membrane component [K15771]
* PSAB_11545: binding-protein-dependent transport systems inner membrane component [K15771]
* PSAB_16545: binding-protein-dependent transport systems inner membrane component [K15771]
* PSAB_08315: binding-protein-dependent transport systems inner membrane component [K15771]
* PSAB_06965: binding-protein-dependent transport systems inner membrane component [K15772]
* PSAB_11550: binding-protein-dependent transport systems inner membrane component [K15772]
* PSAB_16540: binding-protein-dependent transport systems inner membrane component [K15772]
* PSAB_08320: binding-protein-dependent transport systems inner membrane component [K15772]
* PSAB_02255: family 1 extracellular solute-binding protein [K10117]
* PSAB_00925: family 1 extracellular solute-binding protein [K10117]
* PSAB_19405: sugar ABC transporter periplasmic protein [K10117]
* PSAB_20085: putative periplasmic binding protein component of ABC transporter [K10117]
* PSAB_20135: carbohydrate ABC transporter substrate-binding protein, CUT1 family [K10117]
* PSAB_10590: sugar ABC transporter periplasmic protein [K10117]
* PSAB_06260: family 1 extracellular solute-binding protein [K10117]
* PSAB_02260: binding-protein-dependent transport systems inner membrane component [K10118]
* PSAB_00930: binding-protein-dependent transport system inner membrane protein [K10118]
* PSAB_20080: putative transmembrane ABC transporter component [K10118]
* PSAB_20130: carbohydrate ABC transporter membrane protein 1, CUT1 family [K10118]
* PSAB_10595: permease component of ABC-type sugar transporter [K10118]
* PSAB_02265: sugar ABC transporter (permease) [K10119]
* PSAB_00935: binding-protein-dependent transport systems inner membrane component [K10119]
* PSAB_20125: binding-protein-dependent transport system inner membrane protein [K10119]
* PSAB_10600: sugar ABC transporter permease [K10119]
* PSAB_06275: binding-protein-dependent transporters inner membrane component [K10119]
* PSAB_20075: putative permease component of ABC transporter [K10119]
* PSAB_02560: ABC transporter substrate-binding protein [K10232]
* PSAB_02565: binding-protein-dependent transport system inner membrane protein [K10233]
* PSAB_02570: binding-protein-dependent transport system inner membrane protein [K10234]
* PSAB_03775: hypothetical protein [K17318]
* PSAB_17940: family 1 extracellular solute-binding protein [K17318]
* PSAB_17990: family 1 extracellular solute-binding protein [K17318]
* PSAB_17150: extracellular solute-binding protein [K17318]
* PSAB_17125: lipoprotein lplA Flags: Precursor [K17318]
* PSAB_17130: sugar ABC transporter periplasmic protein [K17318]
* PSAB_05340: family 1 extracellular solute-binding protein [K17318]
* PSAB_11530: family 1 extracellular solute-binding protein [K17318]
* PSAB_03765: binding-protein-dependent transport system inner membrane protein [K17319]
* PSAB_03960: binding-protein-dependent transport systems inner membrane component [K17319]
* PSAB_11520: binding-protein-dependent transport system inner membrane protein [K17319]
* PSAB_05330: binding-protein-dependent transport systems inner membrane component [K17319]
* PSAB_17975: binding-protein-dependent transport systems inner membrane component [K17319]
* PSAB_17160: binding-protein-dependent transport system inner membrane protein [K17319]
* PSAB_17120: LplB protein [K17319]
* PSAB_03770: binding-protein-dependent transport system inner membrane protein [K17320]
* PSAB_03965: binding-protein-dependent transport systems inner membrane component [K17320]
* PSAB_17970: binding-protein-dependent transport systems inner membrane component [K17320]
* PSAB_17155: binding-protein-dependent transport system inner membrane protein [K17320]
* PSAB_17115: protein lplC [K17320]
* PSAB_05335: binding-protein-dependent transport system inner membrane protein [K17320]
* PSAB_11525: binding-protein-dependent transport systems inner membrane component [K17320]
* PSAB_07100: ABC transporter substrate-binding protein [K10236]
* PSAB_07105: ABC transporter permease [K10237]
* PSAB_07110: ABC transporter permease [K10238]
* PSAB_06765: basic membrane lipoprotein [K07335]
* PSAB_06585: lipoprotein [K07335]
* PSAB_06595: ABC transporter permease [K23535]
* PSAB_06775: inner-membrane translocator [K23535]
* PSAB_06600: ABC transporter permease [K23536]
* PSAB_06780: inner-membrane translocator [K23536]
* PSAB_06770: ABC transporter [K23537]
* PSAB_06590: galactoside ABC transporter ATP-binding protein [K23537]
* PSAB_15525: ABC transporter substrate-binding protein [K10439]
* PSAB_13665: D-ribose ABC transporter substrate-binding protein [K10439]
* PSAB_13655: ribose ABC transporter permease [K10440]
* PSAB_13660: ribose ABC transporter ATP-binding protein [K10441; EC 7.5.2.7]
* PSAB_15505: D-galactose ABC transporter substrate binding protein [K10540]
* PSAB_15495: galactoside ABC transporter permease [K10541]
* PSAB_15500: protein MglA [K10542; EC 7.5.2.11]
* PSAB_09185: sugar ABC transporter sugar-binding protein [K17213]
* PSAB_09295: glycerol-3-phosphate ABC transporter substarate-binding protein [K05813]
* PSAB_09285: binding-protein-dependent transport system inner membrane protein [K05814]
* PSAB_09290: binding-protein-dependent transport system inner membrane protein [K05815]
* phosphate-binding protein pstS PBP (PSAB_12090): Flags: Precursor [K02040]
* PSAB_18610: phosphate binding protein [K02040]
* PSAB_12095: phosphate ABC transporter permease pstc [K02037]
* PSAB_18605: phosphate ABC transporter permease [K02037]
* PSAB_12100: phosphate ABC transporter permease psta [K02038]
* PSAB_18600: phosphate ABC transporter permease [K02038]
* PSAB_12105: phosphate ABC transporter ATPase [K02036; EC 7.3.2.1]
* PSAB_08685: phosphate import ATP-binding protein pstB [K02036; EC 7.3.2.1]
* PSAB_13885: ABC transporter-like protein [K02041; EC 7.3.2.2]
* PSAB_01415: glutamine ABC transporter periplasmic-binding protein [K10036]
* PSAB_01420: glutamine ABC transporter permease [K10037]
* PSAB_01425: amino acid ABC transporter ATP-binding protein [K10038; EC 7.4.2.1]
* PSAB_03245: family 3 extracellular solute-binding protein [K10039]
* PSAB_03250: glutamine ABC transporter permease [K10040]
* PSAB_03255: glutamine ABC transporter permease [K10040]
* PSAB_03240: glutamine ABC transporter ATP-binding protein [K10041; EC 7.4.2.1]
* PSAB_02625: amino acid ABC transporter [K02424]
* PSAB_02630: amino acid ABC transporter permease [K10009]
* PSAB_02635: amino acid ABC transporter ATPase [K10010; EC 7.4.2.1]
* PSAB_13830: amino acid ABC transporter ATP-binding protein [K23060; EC 7.4.2.1]
* PSAB_05740: branched chain amino acid abc transporter amino acid-binding protein [K01999]
* PSAB_05720: high-affinity branched-chain amino acid transport system permease [K01997]
* PSAB_05725: ABC transporter [K01998]
* PSAB_05730: ABC transporter [K01995]
* PSAB_05735: ABC transporter [K01996]
* PSAB_09480: metal ion ABC transporter substrate-binding protein/surface antigen [K02073]
* PSAB_19725: Outer membrane lipoprotein 2 [K02073]
* PSAB_05295: d-methionine ABC transporter substrate-binding protein [K02073]
* PSAB_05100: d-methionine ABC transporter substrate-binding protein [K02073]
* PSAB_06295: d-methionine ABC transporter substrate-binding protein [K02073]
* PSAB_23010: NLPA lipoprotein [K02073]
* PSAB_09490: ABC-type metal ion transport system permease [K02072]
* PSAB_19730: binding-protein-dependent transport systems inner membrane component [K02072]
* PSAB_05090: ABC transporter permease [K02072]
* PSAB_06310: binding-protein-dependent transport system inner membrane protein [K02072]
* PSAB_23015: binding-protein-dependent transporters inner membrane component [K02072]
* PSAB_09485: metal ion ABC transporter ATPase [K02071]
* PSAB_19735: ABC transporter-like protein [K02071]
* PSAB_05085: D-methionine transport ATP-binding protein metN [K02071]
* PSAB_06305: ABC transporter [K02071]
* PSAB_23020: ABC transporter [K02071]
* PSAB_17475: oligopeptide-binding protein oppA [K15580]
* PSAB_17470: binding-protein-dependent transport systems inner membrane component [K15581]
* PSAB_17465: peptide ABC transporter permease [K15582]
* PSAB_17460: oligopeptide/dipeptide ABC transporter ATPase subunit [K15583]
* PSAB_17455: ABC transporter-like protein [K10823]
* PSAB_16785: periplasmic solute-binding protein [K09815]
* PSAB_16775: ABC-3 protein [K09816]
* PSAB_16780: ABC transporter-like protein [K09817; EC 7.2.2.20]
* PSAB_23095: BioY protein [K03523]
* PSAB_01935: cobalt transport protein [K16785]
* PSAB_04555: ABC transporter permease [K16785]
* PSAB_13310: cobalt transport protein [K16785]
* PSAB_01925: ABC transporter-like protein [K16786; EC 7.-.-.-]
* PSAB_13300: cobalt transporter ATP-binding subunit [K16786; EC 7.-.-.-]
* PSAB_23100: cobalt import ATP-binding protein cbio 2 [K16786; EC 7.-.-.-]
* cbiO (PSAB_01930): cobalt transporter ATP-binding subunit [K16787; EC 7.-.-.-]
* PSAB_13305: putative cobalt ABC transporter ATPase [K16787; EC 7.-.-.-]
* PSAB_21940: putative ABC transporter, membrane permease [K09690]
* PSAB_21935: polysaccharide/polyol phosphate ABC transporter ATPase [K09691; EC 7.5.2.14]
* PSAB_01635: permease [K20460]
* PSAB_01640: hypothetical protein [K20461]
* PSAB_01630: spermidine/putrescine import ATP-binding protein potA [K20459]
* PSAB_21235: D-alanyl-D-alanine carboxypeptidase [K16905]
* PSAB_21240: ABC transporter [K16906]
* PSAB_21245: ABC-type transport system, ATPase component [K16907; EC 7.6.2.-]
* PSAB_22135: cell division protein ftsX-like protein [K09811]
* PSAB_22140: cell division ATP-binding protein FtsE [K09812]
* PSAB_04620: hypothetical protein [K16919]
* PSAB_04615: multidrug ABC transporter ATPase [K16921]
* PSAB_14230: multidrug resistance-like ATP-binding protein mdlA [K18889]
* PSAB_17930: xenobiotic ABC transporter ATPase [K18889]
* PSAB_08400: lipid A export ATP-binding/permease protein msbA [K18889]
* PSAB_14235: ABC transporter-like protein [K18890]
* PSAB_17935: xenobiotic ABC transporter ATPase [K18890]
* PSAB_08405: ABC transporter-like protein [K18890]
* PSAB_22645: ABC transporter-like protein [K18104; EC 7.6.2.2]
* PSAB_16520: ABC transporter ATP-binding protein [K18887]
* PSAB_22795: ABC transporter-like protein [K18887]
* PSAB_10490: lipid A export ATP-binding/permease protein msbA [K18887]
* PSAB_22790: ABC transporter [K18888]
* PSAB_16515: ABC transporter ATP-binding protein [K18888]
* PSAB_10495: lipid A export ATP-binding/permease protein msbA [K18888]
* PSAB_23980: cysteine ABC transporter permease/ATP-binding protein CydC [K16012]
* PSAB_23985: cysteine ABC transporter permease/ATP-binding protein CydC [K16012]
* PSAB_23990: cysteine ABC transporter permease/ATP-binding protein CydD [K16013]
* PSAB_13740: putative ABC transporter ATP-binding protein [K19350]
* PSAB_12695: ABC transporter ATP-binding protein [K19350]

This pathway is ABC transporters - Paenibacillus sabinae.
KEGG pathway psab02010
Class: Environmental Information Processing > Membrane transport
